OPP > oxidative PP > 6-phosphogluconolactonase
Chlamydomonas reinhardtii, MapMan bin assignment (MapMan 3, JGI v5.5)

Identifier: 7.1.2
Parent bin: OPP > oxidative PP

Genes assigned to this bin (2):
- CHLRE_01g034400v5 (uncharacterized protein)
- CHLRE_08g370650v5 (uncharacterized protein)
